Organism: Klebsiella terrigena. Proteins placed by automatic annotation (unreviewed entries).

Sub-pathway: dTMP from thymine
Step 1 of 2: thymidine phosphorylase (EC 2.4.2.4); pyrimidine-nucleoside phosphorylase (EC 2.4.2.2). Genes: deoA (NCTC9997_05304, A0A7Z8ZE45)
  thymidine + phosphate = 2-deoxy-alpha-D-ribose 1-phosphate + thymine [RHEA:16037]

Pathway: dTMP biosynthesis via salvage pathway (pyrimidine metabolism) in Klebsiella terrigena.
